Pathway: Glycosphingolipid biosynthesis - globo and isoglobo series - Leptosomus discolor (cuckoo roller)
KEGG pathway ldi00603
Organism: Leptosomus discolor (cuckoo roller) (Eukaryotes > Animals > Birds > other Telluraves)
Derived from the reference map by orthology, which does not show that the pathway is active here.
Class: Metabolism > Glycan biosynthesis and metabolism

Glycosphingolipid biosynthesis, globo-series, LacCer => Gb4Cer (module M00068, complete in this genome):
1. Lactosylceramide => Globotriaosylceramide. UDP-D-galactose + Lactosylceramide <=> UDP + Globotriaosylceramide (R05960, EC 2.4.1.228). Catalysed by lactosylceramide 4-alpha-galactosyltransferase: 104348009, 104348011.
2. Globotriaosylceramide => Globoside. UDP-N-acetyl-D-galactosamine + Globotriaosylceramide <=> UDP + Globoside (R05962, EC 2.4.1.79). Catalysed by galactosylgalactosylglucosylceramide beta-D-acetylgalactosaminyltransferase: B3GALNT1 (104353329).

Further reactions:
- iGb3-Cer => iGb4-Cer. UDP-N-acetyl-D-galactosamine + iGb3-Cer <=> UDP + iGb4-Cer (R11321, EC 2.4.1.79). Catalysed by galactosylgalactosylglucosylceramide beta-D-acetylgalactosaminyltransferase: B3GALNT1.
- iGb4-Cer => (Gal)2 (GalNAc)2 (Glc)1 (Cer)1. UDP-N-acetyl-D-galactosamine + iGb4-Cer <=> UDP + G02977 (R11322, EC 2.4.1.88). Catalysed by globoside alpha-N-acetylgalactosaminyltransferase: GBGT1 (104348261).
- Globotriaosylceramide => Lactosylceramide. H2O + Globotriaosylceramide <=> D-Galactose + Lactosylceramide (R05961, EC 3.2.1.22). Catalysed by alpha-galactosidase: GLA (104347841).
- Globoside => Globotriaosylceramide. H2O + Globoside <=> N-Acetyl-D-galactosamine + Globotriaosylceramide (R05963, EC 3.2.1.52). Catalysed by hexosaminidase: HEXB (104340491), HEXA (104340777).
- Globoside => Galactosylgloboside. UDP-D-galactose + Globoside <=> UDP + Galactosylgloboside (R05964, EC 2.4.1.-). Catalysed by beta-1,3-galactosyltransferase 5: B3GALT5 (104345415).
- (Gal)4 (GalNAc)1 (Glc)1 (GlcNAc)1 (Cer)1 => (Gal)4 (GalNAc)1 (Glc)1 (GlcNAc)1 (LFuc)1 (Cer)1. GDP-L-fucose + G00103 <=> GDP + G00104 (R05904, EC 2.4.1.152). Catalysed by 4-galactosyl-N-acetylglucosaminide 3-alpha-L-fucosyltransferase: FUT9 (104354125).
- Galactosylgloboside => Monosialylgalactosylgloboside. CMP-N-acetylneuraminate + Galactosylgloboside <=> CMP + Monosialylgalactosylgloboside (R05967, EC 2.4.3.2). Catalysed by beta-galactoside alpha-2,3-sialyltransferase (sialyltransferase 4A): ST3GAL1 (104354157); beta-galactoside alpha-2,3-sialyltransferase (sialyltransferase 4B): ST3GAL2 (104346395).
- Monosialylgalactosylgloboside => V3(NeuAc)2-Gb5Cer. Monosialylgalactosylgloboside + CMP-N-acetylneuraminate <=> V3(NeuAc)2-Gb5Cer + CMP (R13175, EC 2.4.3.8). Catalysed by alpha-N-acetylneuraminate alpha-2,8-sialyltransferase (sialyltransferase 8A): ST8SIA1 (104347216).
- Globoside => Forssman antigen. UDP-N-acetyl-D-galactosamine + Globoside <=> UDP + Forssman antigen (R05965, EC 2.4.1.88). Catalysed by globoside alpha-N-acetylgalactosaminyltransferase: GBGT1.
- Forssman antigen => Globoside. H2O + Forssman antigen <=> N-Acetyl-D-galactosamine + Globoside (R05966, EC 3.2.1.49). Catalysed by alpha-N-acetylgalactosaminidase: NAGA (104352511).
- Globoside => IV4-alpha-Gal-Gb4Cer. UDP-D-galactose + Globoside <=> UDP + IV4-alpha-Gal-Gb4Cer (R11376, EC 2.4.1.228). Catalysed by lactosylceramide 4-alpha-galactosyltransferase: 104348009, 104348011.
- IV4-alpha-Gal-Gb4Cer => NORint. UDP-N-acetyl-D-galactosamine + IV4-alpha-Gal-Gb4Cer <=> UDP + NORint (R11379, EC 2.4.1.79). Catalysed by galactosylgalactosylglucosylceramide beta-D-acetylgalactosaminyltransferase: B3GALNT1.
- NORint => NOR2 antigen. UDP-D-galactose + NORint <=> UDP + NOR2 antigen (R11377, EC 2.4.1.228). Catalysed by lactosylceramide 4-alpha-galactosyltransferase: 104348009, 104348011.

Modules complete in this genome:
- Glycosphingolipid biosynthesis, globo-series, LacCer => Gb4Cer (M00068)
